UDP-α-D-glucose biosynthesis I

Organism: Cannabis sativa Purple Kush
Source: Csativa_pkCyc enzyme list, placed on PMN pathways by enzyme name (computationally predicted pathway/genome database)

Identifier: PWY-7343
Synonyms: UDP-D-glucose biosynthesis
Pathway class: UDP-sugar Biosynthesis
Part of: sucrose biosynthesis I (from photosynthesis)
Evidence in the reference record: experimental

Summary (from the reference record of this pathway):
D-glucose is an extremely abundant monosaccharide that is used as an energy source in most organisms, from bacteria to humans. In humans D-glucose is the key source of energy, through aerobic respiration, but other organisms can also metabolize glucose by anaerobic respiration and fermentation. D-Glucose is also used as a precursor for the synthesis of several important substances, such as cellulose and chitin. Many organisms store glucose as an energy and carbon reserve in the form of polymers such as starch and glycogen. In addition, D-glucose is often added onto certain proteins and lipids through glycosylation, which is often critical for their functioning. The form of D-glucose used in biosynthesis is the activated sugar-nucleotide form, and usually the UDP-derived form UDP-α-D-glucose. This common activated form of glucose participates in a variety of enzymatic reactions in the cell, including the synthesis of many polysaccharaides (such as glycogen, starch, laminarin and cellulose), disaccharides (such as sucrose and α,α-trehalose) and a very large number of β-glucosides. It is also the starting molecule for the synthesis of many modified sugars that participate in the synthesis of surface polysaccharides such as the O-antigens of Gram-negative bacteria and the S-layer of Gram-positive bacteria (see superpathway of UDP-glucose-derived O-antigen building blocks biosynthesis). UDP-α-D-glucose can be converted by the enzyme EC 5.1.3.2, UDP-glucose 4-epimerase into UDP-α-D-galactose, which is a precursor for many polysaccharides on its own. It has been suggested that UDP-D-glucose can also act as an extracellular signaling molecule [PMID 12695547].

Reaction steps:
1. D-glucopyranose 6-phosphate <=> α-D-glucopyranose 1-phosphate (EC 5.4.2.2; PHOSPHOGLUCMUT-RXN)
   enzyme: phosphoglucomutase, encoded by PK13253.1, PK00200.1, PK11300.1, PK28613.1, PK29086.1, PK02050.1, PK04473.1, PK23951.1
2. α-D-glucopyranose 1-phosphate + UTP + H+ <=> UDP-α-D-glucose + diphosphate (EC 2.7.7.64, 2.7.7.9; GLUC1PURIDYLTRANS-RXN)
   no enzyme is linked to this step in the database

Genes (8): PK13253.1, PK00200.1, PK11300.1, PK28613.1, PK29086.1, PK02050.1, PK04473.1, PK23951.1
